Organism: Absidia glauca. Proteins placed by automatic annotation (unreviewed entries).

Sub-pathway: allantoate from (S)-allantoin
Step 1 of 1: allantoinase (EC 3.5.2.5). Genes: ABSGL_00187.1 scaffold 349 (A0A163IR61)
  (S)-allantoin + H2O = allantoate + H(+) [RHEA:17029]

Pathway: (S)-allantoin degradation (nitrogen metabolism) in Absidia glauca.
